D-ribose degradation in Lactobacillus kimbladii

Class: Carbohydrate metabolism. Proteins placed by automatic annotation (unreviewed entries).

Sub-pathway: D-ribose 5-phosphate from beta-D-ribopyranose
Step 2 of 2: ribokinase (EC 2.7.1.15). Genes: rbsK (JF75_14720, A0A0F4LG20)
  D-ribose + ATP = D-ribose 5-phosphate + ADP + H(+) [RHEA:13697]
